One subsystem of AGORA2 Kytococcus sedentarius 1083 KSED, a genome-scale metabolic model of Kytococcus sedentarius 1083 KSED, version 2.01: 9 reactions and 6 genes.
Reactions are grouped by the subsystem they have in other AGORA2 strains.

1. 5-deoxyadenosine nuclosidase
   5-Deoxyadenosine + H2O => 5-deoxyribose + Adenine  (cytoplasm)

2. L-Erythro-4-Hydroxyglutamate:2-Oxoglutarate Aminotransferase, EC 2.6.1.1
   2-Oxoglutarate + erythro-4-hydroxy-L-glutamate(1-) => 4-hydroxy-2-oxoglutarate(2-) + L-glutamate  (cytoplasm)
   Genes: Kytococcus_sedentarius_1083_KSED__.RAST.CDS.196

3. glutamate 5-kinase, EC 2.7.2.11
   ATP + L-glutamate => ADP + L-Glutamate 5-phosphate  (cytoplasm)
   Genes: Kytococcus_sedentarius_1083_KSED__.RAST.CDS.100

4. Glutamate-5-semialdehyde dehydrogenase, reversible, EC 1.2.1.41
   L-Glutamate 5-phosphate + H+ + NADPH <=> L-Glutamate 5-semialdehyde + NADP+ + phosphate  (cytoplasm)
   Genes: Kytococcus_sedentarius_1083_KSED__.RAST.CDS.99

5. methylthioadenosine nucleosidase, EC 3.2.2.16
   5-Methylthioadenosine + H2O => 5-Methylthio-D-ribose + Adenine  (cytoplasm)
   Genes: Kytococcus_sedentarius_1083_KSED__.RAST.CDS.760 and Kytococcus_sedentarius_1083_KSED__.RAST.CDS.760

6. L-ProlineNADP+ 5-oxidoreductase, EC 1.5.1.2
   NADP+ + L-proline <=> 1-Pyrroline-5-carboxylate + 2 H+ + NADPH  (cytoplasm)
   Genes: Kytococcus_sedentarius_1083_KSED__.RAST.CDS.630

7. L-ProlineNAD+ 5-Oxidoreductase, EC 1.5.1.2, 1.5.99.8
   NAD+ + L-proline => 1-Pyrroline-5-carboxylate + 2 H+ + NADH  (cytoplasm)
   Genes: Kytococcus_sedentarius_1083_KSED__.RAST.CDS.630

8. Proline Dehydrogenase, EC 1.5.-.-, 1.5.99.8
   FAD + L-proline => 1-Pyrroline-5-carboxylate + FADH2 + H+  (cytoplasm)
   Genes: Kytococcus_sedentarius_1083_KSED__.RAST.CDS.120

9. Proline dehydrogenase (trans-4-Hydroxy-L-proline), EC 1.5.99.8
   trans-4-hydroxy-L-proline + FAD <=> L-1-Pyrroline-3-hydroxy-5-carboxylate + FADH2 + H+  (cytoplasm)
   Genes: Kytococcus_sedentarius_1083_KSED__.RAST.CDS.120

Genes: Kytococcus_sedentarius_1083_KSED__.RAST.CDS.196, Kytococcus_sedentarius_1083_KSED__.RAST.CDS.99, Kytococcus_sedentarius_1083_KSED__.RAST.CDS.100, Kytococcus_sedentarius_1083_KSED__.RAST.CDS.760, Kytococcus_sedentarius_1083_KSED__.RAST.CDS.630, Kytococcus_sedentarius_1083_KSED__.RAST.CDS.120

Subsystem: Arginine and proline metabolism